Purine catabolism in Lactobacillus lindneri DSM 20690 JCM 11027
Subsystem of AGORA2 Lactobacillus lindneri DSM 20690 JCM 11027, a genome-scale metabolic model of Lactobacillus lindneri DSM 20690 JCM 11027, version 2.01. It holds 4 reactions and 6 genes.
Reactions are grouped by the subsystem they have in other AGORA2 strains.

1. 5aizc decarboxylase (5AIZCDC), EC 4.1.1.21
   5-amino-1-(5-phospho-D-ribosyl)imidazole-4-carboxylate + proton -> 5-amino-1-(5-phospho-D-ribosyl)imidazole + Carbon dioxide  (cytoplasm)
   Genes: (BHU33_RS04305 and unknown gene) or BHU33_RS04305
   MetaNetX MNXR81638

2. Adenosine Deaminase (ADA), EC 3.5.4.4
   Adenosine + Water + proton -> Inosine + Ammonium  (cytoplasm)
   Genes: BHU33_RS04025
   Rhea 24411; KEGG R01560; MetaNetX MNXR95432

3. adenosine hydrolase (ADNUC), EC 3.2.2.8
   Adenosine + Water -> Adenine + D-ribose  (cytoplasm)
   Genes: BHU33_RS06300 or BHU33_RS05550
   MetaNetX MNXR68287

4. Xanthine phosphoribosyltransferase, reversible (XPPTr), EC 2.4.2.22, 2.4.2.8
   Diphosphate + Xanthosine 5-phosphate <-> 5-Phospho-alpha-D-ribose 1-diphosphate + Xanthine  (cytoplasm)
   Genes: BHU33_RS06860 or BHU33_RS04440
   MetaNetX MNXR70076